Organism: Pseudonocardia hydrocarbonoxydans. Proteins placed by automatic annotation (unreviewed entries).

Sub-pathway: (S)-allantoin from urate
Step 1 of 3: factor independent urate hydroxylase (EC 1.7.3.3). Genes: PHY01_38630 (A0A4Y3WU17)
  urate + O2 + H2O = 5-hydroxyisourate + H2O2 [RHEA:21368]

Pathway: urate degradation (purine metabolism) in Pseudonocardia hydrocarbonoxydans.
